Carbohydrate-active enzymes of one genome, by CAZy family (locus or protein name [GenBank protein]).
Glycoside Hydrolases (GH) in 59 proteins; GlycosylTransferases (GT) in 89 proteins; Carbohydrate Esterases (CE) in 5 proteins; Carbohydrate-Binding Modules (CBM) in 13 proteins

GH2 (1): ACJ51O_21705 [XLH22588.1]
GH3 (4): ACJ51O_21775 [XLH22601.1]; ACJ51O_31225 [XLH23638.1]; ACJ51O_05645 (NagZ) [XLH19849.1]; ACJ51O_13350 [XLH18035.1]
GH8 (1): ACJ51O_06845 (BcsZ) [XLH20066.1]
GH13 (2): ACJ51O_34595 (TreS) [XLH24030.1]; ACJ51O_34570 (TreY) [XLH23438.1]
GH15 (1): ACJ51O_13000 [XLH17968.1]
GH18+CBM5+CBM5 (1): ACJ51O_08740 [XLH17174.1]
GH19 (2): ACJ51O_24670 [XLH20576.1]; ACJ51O_20510 [XLH22363.1]
GH20 (1): ACJ51O_15500 [XLH18451.1]
GH23 (3): ACJ51O_30350 [XLH21635.1]; ACJ51O_04675 [XLH19670.1]; ACJ51O_16615 [XLH18665.1]
GH23+CBM50+CBM50 (1): ACJ51O_06380 [XLH19985.1]
GH24 (1): ACJ51O_08230 [XLH20326.1]
GH28 (3): ACJ51O_28350 [XLH21258.1]; ACJ51O_37810 [XLH24609.1]; ACJ51O_38195 [XLH24433.1]
GH31 (1): ACJ51O_21920 [XLH22629.1]
GH32 (1): ACJ51O_21365 [XLH22523.1]
GH33 (1): ACJ51O_23165 [XLH22853.1]
GH37 (1): ACJ51O_18295 (TreA) [XLH21953.1]
GH42 (2): ACJ51O_28210 [XLH21230.1]; ACJ51O_31570 [XLH23702.1]
GH53 (1): ACJ51O_31560 [XLH23700.1]
GH68 (1): ACJ51O_21360 [XLH22522.1]
GH70 (1): ACJ51O_35420 [XLH23598.1]
GH73 (1): ACJ51O_16530 (FlgJ) [XLH18648.1]
GH77 (1): ACJ51O_34575 (MalQ) [XLH23439.1]
GH87 (2): ACJ51O_21730 [XLH22592.1]; ACJ51O_13195 (fragment) [XLH18004.1]
GH102 (1): ACJ51O_02605 [XLH19277.1]
GH103 (1): ACJ51O_05225 (MltB) [XLH19767.1]
GH104 (1): ACJ51O_10515 [XLH17504.1]
GH108 (1): ACJ51O_10755 [XLH17549.1]
GH163 (1): ACJ51O_33360 [XLH23216.1]
GH171 (1): ACJ51O_20565 [XLH22371.1]
GH176 (1): ACJ51O_17845 [XLH21869.1]
GHnc (10): ACJ51O_01205 [XLH19025.1]; ACJ51O_36835 [XLH24361.1]; ACJ51O_00740 [XLH18936.1]; ACJ51O_37160 [XLH24196.1]; ACJ51O_36845 [XLH24141.1]; ACJ51O_27100 [XLH21024.1]; ACJ51O_30045 [XLH21577.1]; ACJ51O_23370 [XLH22891.1]; ACJ51O_18400 [XLH21974.1]; ACJ51O_06695 [XLH20037.1]
GHnc+GH13 (1): ACJ51O_34600 [XLH23443.1]
GT1 (3): ACJ51O_30630 [XLH21686.1]; ACJ51O_09780 [XLH17362.1]; ACJ51O_24980 [XLH20632.1]
GT2 (17): ACJ51O_04400 [XLH19617.1]; ACJ51O_28510 [XLH21289.1]; ACJ51O_12925 [XLH17953.1]; ACJ51O_22180 (PgaC) [XLH22679.1]; ACJ51O_33355 [XLH23215.1]; ACJ51O_31735 [XLH23735.1]; ACJ51O_33345 [XLH23213.1]; ACJ51O_10250 [XLH17454.1]; ACJ51O_15170 [XLH18388.1]; ACJ51O_21770 [XLH22600.1]; ACJ51O_33935 [XLH23318.1]; ACJ51O_24355 [XLH20515.1]; ACJ51O_30640 [XLH21688.1]; ACJ51O_12930 [XLH17954.1]; ACJ51O_36960 [XLH24160.1]; ACJ51O_06870 (BcsA) [XLH20071.1]; ACJ51O_22560 [XLH22753.1]
GT4 (26): ACJ51O_04320 [XLH20433.1]; ACJ51O_04325 [XLH19602.1]; ACJ51O_04350 [XLH19607.1]; ACJ51O_04340 [XLH19605.1]; ACJ51O_00665 [XLH18921.1]; ACJ51O_05770 [XLH19870.1]; ACJ51O_03755 [XLH20428.1]; ACJ51O_04365 [XLH19610.1]; ACJ51O_04395 [XLH19616.1]; ACJ51O_31315 [XLH23656.1]; ACJ51O_27080 [XLH21020.1]; ACJ51O_33350 [XLH23214.1]; ACJ51O_21660 [XLH22582.1]; ACJ51O_04345 [XLH19606.1]; ACJ51O_33365 [XLH23217.1]; ACJ51O_04355 [XLH19608.1]; ACJ51O_27485 [XLH23099.1]; ACJ51O_24335 [XLH23068.1]; ACJ51O_10385 [XLH17479.1]; ACJ51O_26640 [XLH20941.1]; ACJ51O_17390 [XLH21782.1]; ACJ51O_12705 [XLH17913.1]; ACJ51O_04330 [XLH19603.1]; ACJ51O_24340 [XLH23069.1]; ACJ51O_21715 [XLH23156.1]; ACJ51O_03765 [XLH19496.1]
GT4+GT4 (1): ACJ51O_23610 [XLH22934.1]
GT4+GTnc (1): ACJ51O_03780 [XLH19499.1]
GT9 (5): ACJ51O_14505 (WaaF) [XLH18262.1]; ACJ51O_12940 [XLH17956.1]; ACJ51O_04845 (WaaC) [XLH19701.1]; ACJ51O_04415 (WaaC) [XLH19620.1]; ACJ51O_12945 [XLH17957.1]
GT19 (1): ACJ51O_11300 (LpxB) [XLH17652.1]
GT20 (3): ACJ51O_20295 (OtsA) [XLH22321.1]; ACJ51O_13245 (OtsA) [XLH18014.1]; ACJ51O_05760 (OtsA) [XLH19868.1]
GT21 (2): ACJ51O_05820 (HpnI) [XLH19880.1]; ACJ51O_30245 (HpnI) [XLH21614.1]
GT25 (1): ACJ51O_31095 [XLH23615.1]
GT26 (1): ACJ51O_26635 (fragment) [XLH20940.1]
GT28 (2): ACJ51O_02730 (MurG) [XLH19297.1]; ACJ51O_30580 [XLH21677.1]
GT30 (1): ACJ51O_04425 (WaaA) [XLH19622.1]
GT41 (1): ACJ51O_00715 [XLH18931.1]
GT51 (8): ACJ51O_29075 [XLH21397.1]; ACJ51O_19740 (PbpC) [XLH22225.1]; ACJ51O_11025 [XLH17600.1]; ACJ51O_29845 [XLH21541.1]; ACJ51O_01855 [XLH19138.1]; ACJ51O_02995 (MtgA) [XLH19348.1]; ACJ51O_30400 (PbpC) [XLH21645.1]; ACJ51O_20955 [XLH22444.1]
GT83 (1): ACJ51O_10235 [XLH17451.1]
GT84+GH189+GH94 (1): ACJ51O_31495 [XLH23687.1]
GT104 (1): ACJ51O_05660 (EarP) [XLH19852.1]
GT107 (1): ACJ51O_23125 (fragment) [XLH23163.1]
GT119 (2): ACJ51O_02725 (FtsW) [XLH19296.1]; ACJ51O_17030 (RodA) [XLH18744.1]
GT121 (1): ACJ51O_12935 [XLH17955.1]
GTnc (6): ACJ51O_24350 [XLH20514.1]; ACJ51O_37165 [XLH24197.1]; ACJ51O_04335 [XLH19604.1]; ACJ51O_03800 [XLH19503.1]; ACJ51O_03860 [XLH19513.1]; ACJ51O_25945 [XLH23084.1]
GTnc+GT107 (1): ACJ51O_03750 [XLH19494.1]
CE4 (1): ACJ51O_11110 (PuuE) [XLH17616.1]
CE4+GH153 (1): ACJ51O_22175 (PgaB) [XLH22678.1]
CE9 (1): ACJ51O_15520 (NagA) [XLH18454.1]
CE11 (2): ACJ51O_03820 [XLH19506.1]; ACJ51O_02765 (LpxC) [XLH19304.1]
CBM32 (1): ACJ51O_30670 [XLH21694.1]
CBM48+GH13 (3): ACJ51O_34580 (TreZ) [XLH23440.1]; ACJ51O_34585 (GlgX) [XLH23441.1]; ACJ51O_34590 (GlgB) [XLH23442.1]
CBM50 (6): ACJ51O_10355 (LysM) [XLH17474.1]; ACJ51O_07125 [XLH20120.1]; ACJ51O_10050 [XLH17415.1]; ACJ51O_06530 [XLH20013.1]; ACJ51O_23970 [XLH23000.1]; ACJ51O_19480 [XLH22174.1]
CBMnc (1): ACJ51O_09640 [XLH17334.1]

This is Burkholderia pyrrocinia DLL-114.